A KEGG organism pathway
Organism: Evansella cellulosilytica (Prokaryotes > Bacteria > Bacilli > Evansella)
Derived from the reference map by orthology, which does not show that the pathway is active here.

## Genes
Bcell_3516: enolase [K01689; EC 4.2.1.11]
Bcell_2450: polyribonucleotide nucleotidyltransferase [K00962; EC 2.7.7.8]
Bcell_3512: ribonuclease R [K12573; EC 3.1.13.1]
Bcell_2430: DEAD/DEAH box helicase domain protein [K05592; EC 5.6.2.7]
Bcell_0756: DEAD/DEAH box helicase domain protein [K05592; EC 5.6.2.7]
Bcell_2268: DEAD/DEAH box helicase domain protein [K05592; EC 5.6.2.7]
Bcell_1159: DEAD/DEAH box helicase domain protein [K05592; EC 5.6.2.7]
Bcell_1832: ATP-dependent DNA helicase, RecQ family [K03654; EC 5.6.2.4]
Bcell_0740: ATP-dependent DNA helicase RecQ [K03654; EC 5.6.2.4]
Bcell_4101: transcription termination factor Rho [K03628]
Bcell_2428: metal dependent phosphohydrolase [K18682; EC 3.1.-.-]
Bcell_2805: RNA-metabolising metallo-beta-lactamase [K12574; EC 3.1.-.-]
Bcell_2674: RNA-metabolising metallo-beta-lactamase [K12574; EC 3.1.-.-]
Bcell_3225: 6-phosphofructokinase [K00850; EC 2.7.1.11]
Bcell_2196: 6-phosphofructokinase [K00850; EC 2.7.1.11]
Bcell_1588: chaperone protein DnaK [K04043]
Bcell_3712: Heat shock protein 70 [K04043]
Bcell_0370: chaperonin GroEL [K04077; EC 5.6.1.7]
Bcell_2412: RNA chaperone Hfq [K03666]
Bcell_0512: Polyphosphate kinase [K00937; EC 2.7.4.1]
Bcell_1630: Polyphosphate kinase [K00937; EC 2.7.4.1]

The pathway described above: RNA degradation - Evansella cellulosilytica
KEGG pathway bco03018
Class: Genetic Information Processing > Folding, sorting and degradation
